TRNA-queuosine biosynthesis in Prochlorococcus marinus str. MIT 9211

Class: tRNA modification. Proteins placed by automatic annotation (unreviewed entries).

Member: preQ1 synthase (EC 1.7.1.13). Genes: queF (P9211_15801, A9BCE9)
  7-aminomethyl-7-carbaguanine + 2 NADP(+) = 7-cyano-7-carbaguanine + 2 NADPH + 3 H(+) [RHEA:13409]
Member: epoxyqueuosine reductase (EC 1.17.99.6). Genes: queG (P9211_00061, A9B9K4)
  epoxyqueuosine(34) in tRNA + AH2 = queuosine(34) in tRNA + A + H2O [RHEA:32159]
